PpGpp biosynthesis in Compostimonas suwonensis

Class: Purine metabolism. Proteins placed by automatic annotation (unreviewed entries).

Sub-pathway: ppGpp from GTP
Step 1 of 2: GTP diphosphokinase (EC 2.7.6.5). Genes: CLV54_3297 (A0A2M9BBS7)
  GTP + ATP = guanosine 3'-diphosphate 5'-triphosphate + AMP [RHEA:22088]
